MapMan bin: Nucleotide metabolism > purines > catabolism > NSH1-NSH2 nucleoside hydrolase heterodimer
Species: Ceratophyllum demersum
Database: MapMan bin assignment (PLAZA 5.0)
Identifier: 6.1.5.3
Parent bin: Nucleotide metabolism > purines > catabolism
Child terms with annotated genes: Nucleotide metabolism > purines > catabolism > NSH1-NSH2 nucleoside hydrolase heterodimer > component NSH1 (1); Nucleotide metabolism > purines > catabolism > NSH1-NSH2 nucleoside hydrolase heterodimer > component NSH2 (1)

Nucleotide metabolism > purines > catabolism > NSH1-NSH2 nucleoside hydrolase heterodimer > component NSH1 (1):
CDE04G0596

Nucleotide metabolism > purines > catabolism > NSH1-NSH2 nucleoside hydrolase heterodimer > component NSH2 (1):
CDE01G0117
